Solute transport > primary active transport > V-type ATPase complex > peripheral V1 subcomplex
Physcomitrium patens, MapMan bin assignment (MapMan store resource 542)

Identifier: 24.1.1.2
Parent bin: Solute transport > primary active transport > V-type ATPase complex
Child terms with annotated genes: Solute transport > primary active transport > V-type ATPase complex > peripheral V1 subcomplex > subunit A (3); Solute transport > primary active transport > V-type ATPase complex > peripheral V1 subcomplex > subunit B (3); Solute transport > primary active transport > V-type ATPase complex > peripheral V1 subcomplex > subunit C (2); Solute transport > primary active transport > V-type ATPase complex > peripheral V1 subcomplex > subunit D (3); Solute transport > primary active transport > V-type ATPase complex > peripheral V1 subcomplex > subunit E (6); Solute transport > primary active transport > V-type ATPase complex > peripheral V1 subcomplex > subunit F (2); Solute transport > primary active transport > V-type ATPase complex > peripheral V1 subcomplex > subunit G (2); Solute transport > primary active transport > V-type ATPase complex > peripheral V1 subcomplex > subunit H (3)

Solute transport > primary active transport > V-type ATPase complex > peripheral V1 subcomplex > subunit A (3):
pp3c20_16000v3.1 pp3c23_8330v3.1 pp3c8_10370v3.1

Solute transport > primary active transport > V-type ATPase complex > peripheral V1 subcomplex > subunit B (3):
- pp3c21_18320v3.1
- pp3c22_17910v3.1
- pp3c18_5450v3.1

Solute transport > primary active transport > V-type ATPase complex > peripheral V1 subcomplex > subunit C (2):
pp3c13_14220v3.1, pp3c9_8980v3.1

Solute transport > primary active transport > V-type ATPase complex > peripheral V1 subcomplex > subunit D (3):
- pp3c27_320v3.1
- pp3c27_340v3.1
- pp3c6_9410v3.1

Solute transport > primary active transport > V-type ATPase complex > peripheral V1 subcomplex > subunit E (6):
- pp3c14_26090v3.1
- pp3c17_22340v3.1
- pp3c17_22370v3.1
- pp3c2_21380v3.1
- pp3s480_10v3.1
- pp3s480_20v3.1

Solute transport > primary active transport > V-type ATPase complex > peripheral V1 subcomplex > subunit F (2):
pp3c25_8080v3.1, pp3c6_17470v3.1

Solute transport > primary active transport > V-type ATPase complex > peripheral V1 subcomplex > subunit G (2):
- pp3c15_4630v3.1
- pp3c9_8730v3.1

Solute transport > primary active transport > V-type ATPase complex > peripheral V1 subcomplex > subunit H (3):
pp3c10_2890v3.1 pp3c1_26980v3.1 pp3c2_19490v3.1
